Organism: Candidatus Thioglobus autotrophicus. Proteins placed by automatic annotation (unreviewed entries).

Sub-pathway: AMP from IMP
Step 1 of 2: adenylosuccinate synthase (EC 6.3.4.4). Genes: purA (SP60_08020, A0A0M4PLQ5)
  IMP + L-aspartate + GTP = N(6)-(1,2-dicarboxyethyl)-AMP + GDP + phosphate + 2 H(+) [RHEA:15753]
Step 2 of 2: adenylosuccinate lyase (EC 4.3.2.2). Genes: SP60_03265 (A0A0M5LEN3)
  (2S)-2-[5-amino-1-(5-phospho-beta-D-ribosyl)imidazole-4-carboxamido]succinate = 5-amino-1-(5-phospho-beta-D-ribosyl)imidazole-4-carboxamide + fumarate [RHEA:23920]
  N(6)-(1,2-dicarboxyethyl)-AMP = fumarate + AMP [RHEA:16853]

Pathway: AMP biosynthesis via de novo pathway (purine metabolism) in Candidatus Thioglobus autotrophicus.
